One subsystem of PlantCoreMetabolism v2.0.0 (sshameer/Vallarino_et_al_2021), a genome-scale metabolic model of Solanum lycopersicum: 4 reactions.

1. PROPCOASYN-RXN:NIL, EC 1.3.99.3
   NAD + PROPIONYL-COA -> H+ + NADH + ACRYLYL-COA  (peroxisome)

2. RXN-6383:NIL, EC 4.2.1.17
   3-HYDROXY-PROPIONYL-COA <-> ACRYLYL-COA + 4 H+ + H2O  (peroxisome)

3. RXN-6384:NIL, EC 3.1.2.4
   H2O + 3-HYDROXY-PROPIONYL-COA -> CO-A + 3-HYDROXY-PROPIONATE + 5 H+  (peroxisome)

4. 3-HYDROXYPROPIONATE-DEHYDROGENASE-RXN:NIL, EC 1.1.1.59
   3-HYDROXY-PROPIONATE + NAD -> NADH + H+ + MALONATE-S-ALD  (mitochondrion)

Subsystem: β-alaninebiosynthesisII